Organism: Gossypium aridum. Proteins placed by automatic annotation (unreviewed entries).

Sub-pathway: L-cysteine from L-serine
Step 1 of 2: serine O-acetyltransferase (EC 2.3.1.30). Genes: Goari_001549 (A0A7J8YK23)
  L-serine + acetyl-CoA = O-acetyl-L-serine + CoA [RHEA:24560]

Not placed at a step:
Other members. Genes: Goari_017747 (A0A7J8WNK2), Goari_001082 (A0A7J8YIM3)

Pathway: L-cysteine biosynthesis (amino-acid biosynthesis) in Gossypium aridum.
